Formaldehyde assimilation via RuMP pathway in Paenibacillus naphthalenovorans

Class: One-carbon metabolism. Proteins placed by automatic annotation (unreviewed entries).

Sub-pathway: D-fructose 6-phosphate from D-ribulose 5-phosphate and formaldehyde
Step 1 of 2: 3-hexulose-6-phosphate synthase (EC 4.1.2.43). Genes: IJ22_02590 (A0A0U2U2V4), IJ22_02540 (A0A0U2VAM5)
  D-ribulose 5-phosphate + formaldehyde = D-arabino-hex-3-ulose 6-phosphate [RHEA:25201]
